L-proline degradation into L-glutamate in Ancylomarina salipaludis

Class: Amino-acid degradation. Proteins placed by automatic annotation (unreviewed entries).

Sub-pathway: L-glutamate from L-proline
Step 1 of 2: proline dehydrogenase (EC 1.5.5.2). Genes: EO244_03815 (A0A4Q1JPD8)
  L-proline + a quinone = (S)-1-pyrroline-5-carboxylate + a quinol + H(+) [RHEA:23784]
Step 2 of 2: L-glutamate gamma-semialdehyde dehydrogenase (EC 1.2.1.88). Genes: pruA (EO244_04070, A0A4V1N0H2)
  L-glutamate 5-semialdehyde + NAD(+) + H2O = L-glutamate + NADH + 2 H(+) [RHEA:30235]
